Beta-ketoadipate pathway in Methylobacterium nonmethylotrophicum

Class: Aromatic compound metabolism. Proteins placed by automatic annotation (unreviewed entries).

Sub-pathway: 5-oxo-4,5-dihydro-2-furylacetate from catechol
Step 1 of 3: catechol 1,2-dioxygenase (EC 1.13.11.1). Genes: catA (EU555_08610, A0A4Z0NTS6)
  catechol + O2 = cis,cis-muconate + 2 H(+) [RHEA:23852]
Step 3 of 3: muconolactone Delta-isomerase (EC 5.3.3.4). Genes: catC (EU555_08620, A0A4Z0NUR3)
  (S)-muconolactone = (4,5-dihydro-5-oxofuran-2-yl)-acetate [RHEA:12348]
